Leukotriene B4 biosynthesis in Illadopsis cleaveri

Class: Lipid metabolism. Proteins placed by automatic annotation (unreviewed entries).

Member: leukotriene-A4 hydrolase (EC 3.3.2.6). Genes: Lta4h (ILLCLE_R07530, A0A7L1C8P2)
  leukotriene A4 + H2O = leukotriene B4 [RHEA:22324]
